Cholesterol biosynthesis in Naja naja

Class: Steroid biosynthesis. Proteins placed by automatic annotation (unreviewed entries).

Member: diphosphomevalonate decarboxylase (EC 4.1.1.33). Genes: MVD (A0A8C6XAL7)
  (R)-5-diphosphomevalonate + ATP = isopentenyl diphosphate + ADP + CO2 + phosphate [RHEA:23732]
Member: 7-dehydrocholesterol reductase (EC 1.3.1.21). Genes: ENSNNAG00000005365.1 (A0A8C6VMZ8), ENSNNAG00000005578.1 (A0A8C6VRY6)
  cholesterol + NADP(+) = 7-dehydrocholesterol + NADPH + H(+) [RHEA:23984]
  7-dehydrodesmosterol + NADPH + H(+) = desmosterol + NADP(+) [RHEA:46740]
Member: Delta(14)-sterol reductase (EC 1.3.1.70). Genes: LBR (A0A8C6V3H4)
  5alpha-cholest-8,14-dien-3beta-ol + NADPH + H(+) = 5alpha-cholest-8-en-3beta-ol + NADP(+) [RHEA:46456]
  4,4-dimethyl-5alpha-cholesta-8,24-dien-3beta-ol + NADP(+) = 4,4-dimethyl-5alpha-cholesta-8,14,24-trien-3beta-ol + NADPH + H(+) [RHEA:18561]
  4,4-dimethyl-8,14-cholestadien-3beta-ol + NADPH + H(+) = 4,4-dimethyl-5alpha-cholest-8-en-3beta-ol + NADP(+) [RHEA:46812]
Member: Delta(14)-sterol reductase (EC 1.3.1.70). Genes: TM7SF2 (A0A8C6VJV1)
  5alpha-cholest-8,14-dien-3beta-ol + NADPH + H(+) = 5alpha-cholest-8-en-3beta-ol + NADP(+) [RHEA:46456]
  4,4-dimethyl-8,14-cholestadien-3beta-ol + NADPH + H(+) = 4,4-dimethyl-5alpha-cholest-8-en-3beta-ol + NADP(+) [RHEA:46812]
  4,4-dimethyl-5alpha-cholesta-8,24-dien-3beta-ol + NADP(+) = 4,4-dimethyl-5alpha-cholesta-8,14,24-trien-3beta-ol + NADPH + H(+) [RHEA:18561]
